One subsystem of Lactobacillus sp. IWT25 strain IWT25 (Tjmoutinho/Lactobacillus), a genome-scale metabolic model of Secundilactobacillus pentosiphilus: 41 reactions and 38 genes.
The model file names no subsystems; reactions are grouped by the subsystem or pathway that their identifiers have in BiGG, VMH, KEGG or MetaCyc, so a group may be only a fragment of its pathway.

1. ATP:CMP phosphotransferase, EC 2.7.4.14, 2.7.4.25
   ATP + CMP + H+ <-> ADP + CDP  (cytosol)
   Genes: 1714682_._3_._peg_._1207

2. 2'-Deoxycytidine diphosphate:oxidized-thioredoxin 2'-oxidoreductase, EC 1.17.4.1
   CDP + trdrd -> H2O + dCDP + trdox  (cytosol)
   Genes: 1714682_._3_._peg_._1818 and 1714682_._3_._peg_._1819 and 1714682_._3_._peg_._1998

3. ATP:dCMP phosphotransferase, EC 2.7.4.14, 2.7.4.25
   ATP + H+ + dCMP <-> ADP + dCDP  (cytosol)
   Genes: 1714682_._3_._peg_._1207

4. NADPH:oxidized-thioredoxin oxidoreductase, EC 1.6.4.5, 1.8.1.9
   NADPH + H+ + trdox <-> NADP + trdrd  (cytosol)
   Genes: 1714682_._3_._peg_._117 or 1714682_._3_._peg_._2141

5. 2'-Deoxyuridine 5'-triphosphate:oxydized-thioredoxin 2'-oxidoreductase, EC 1.17.4.2
   CTP + trdrd -> H2O + dCTP + trdox  (cytosol)
   Genes: 1714682_._3_._peg_._1733

6. 2'-Deoxyuridine 5'-triphosphate:oxydized-thioredoxin 2'-oxidoreductase, EC 1.17.4.2
   UTP + trdrd -> H2O + dUTP + trdox  (cytosol)
   Genes: 1714682_._3_._peg_._1733

7. dUTP nucleotidohydrolase, EC 3.6.1.19, 3.6.1.23
   H2O + dUTP -> PPi + 2 H+ + dUMP  (cytosol)
   Genes: 1714682_._3_._peg_._1834 or 1714682_._3_._peg_._1033

8. ATP:deoxyuridine 5'-phosphotransferase, EC 2.7.1.21
   ATP + Deoxyuridine <-> ADP + H+ + dUMP  (cytosol)
   Genes: 1714682_._3_._peg_._1543

9. ATP:dUMP phosphotransferase, EC 2.7.4.4, 2.7.4.9
   ATP + H+ + dUMP <-> ADP + dUDP  (cytosol)
   Genes: 1714682_._3_._peg_._694

10. 5,10-Methylenetetrahydrofolate:dUMP C-methyltransferase, EC 2.1.1.45
   5-10-Methylenetetrahydrofolate + dUMP -> dTMP + Dihydrofolate  (cytosol)
   Genes: 1714682_._3_._peg_._1199

11. ATP:thymidine 5'-phosphotransferase, EC 2.7.1.21
   ATP + Thymidine <-> ADP + H+ + dTMP  (cytosol)
   Genes: 1714682_._3_._peg_._1543

12. ATP:dTMP phosphotransferase, EC 2.7.4.12, 2.7.4.13, 2.7.4.9
   ATP + H+ + dTMP <-> ADP + dTDP  (cytosol)
   Genes: 1714682_._3_._peg_._1811

13. 2'-Deoxyuridine 5'-diphosphate:oxidized-thioredoxin 2'-oxidoreductase, EC 1.17.4.1
   UDP + trdrd -> H2O + dUDP + trdox  (cytosol)
   Genes: 1714682_._3_._peg_._1818 and 1714682_._3_._peg_._1819 and 1714682_._3_._peg_._1998

14. dCMP aminohydrolase, EC 3.5.4.12
   H2O + H+ + dCMP -> NH3 + dUMP  (cytosol)
   Genes: 1714682_._3_._peg_._928

15. (S)-Dihydroorotate amidohydrolase, EC 3.5.2.3
   H2O + S-Dihydroorotate <-> H+ + N-Carbamoyl-L-aspartate  (cytosol)
   Genes: 1714682_._3_._peg_._86

16. ITP:cytidine 5'-phosphotransferase, EC 2.7.1.48
   ITP + Cytidine <-> CMP + H+ + IDP  (cytosol)
   Genes: 1714682_._3_._peg_._1207

17. ITP:uridine 5'-phosphotransferase, EC 2.7.1.48
   ITP + Uridine <-> H+ + IDP + UMP  (cytosol)
   Genes: 1714682_._3_._peg_._1138

18. GTP:uridine 5'-phosphotransferase, EC 2.7.1.48
   GTP + Uridine <-> GDP + H+ + UMP  (cytosol)
   Genes: 1714682_._3_._peg_._1138

19. ATP:UMP phosphotransferase, EC 2.7.4.14, 2.7.4.22, 2.7.4.4
   ATP + H+ + UMP <-> ADP + UDP  (cytosol)
   Genes: 1714682_._3_._peg_._421 or 1714682_._3_._peg_._694

20. ATP:uridine 5'-phosphotransferase, EC 2.7.1.48
   ATP + Uridine <-> ADP + H+ + UMP  (cytosol)
   Genes: 1714682_._3_._peg_._1138

21. GTP:cytidine 5'-phosphotransferase, EC 2.7.1.-, 2.7.1.48
   GTP + Cytidine <-> GDP + CMP + H+  (cytosol)
   Genes: 1714682_._3_._peg_._1138

22. 2',3'-Cyclic CMP 3'-nucleotidohydrolase, EC 3.1.4.16
   H2O + 2',3'-Cyclic CMP -> H+ + 3'-CMP  (cytosol)
   Genes: 1714682_._3_._peg_._1356

23. 2',3'-Cyclic UMP 3'-nucleotidohydrolase, EC 3.1.4.16
   H2O + 2',3'-Cyclic UMP -> H+ + 3'-UMP  (cytosol)
   Genes: 1714682_._3_._peg_._1356

24. UTP:L-glutamine amido-ligase (ADP-forming), EC 6.3.4.2
   H2O + ATP + L-Glutamine + UTP -> ADP + Phosphate + L-Glutamate + CTP + 2 H+  (cytosol)
   Genes: 1714682_._3_._peg_._1586 or 1714682_._3_._peg_._940

25. UTP:ammonia ligase(ADP-forming), EC 6.3.4.2
   ATP + NH3 + UTP <-> ADP + Phosphate + CTP + 2 H+  (cytosol)
   Genes: 1714682_._3_._peg_._1586 or 1714682_._3_._peg_._940

26. 5-Methylcytosine aminohydrolase, EC 3.5.4.1
   H2O + H+ + 5-Methylcytosine -> NH3 + Thymine  (cytosol)
   Genes: 1714682_._3_._peg_._35

27. hydrogen-carbonate:L-glutamine amido-ligase (ADP-forming, carbamate-phosphorylating), EC 6.3.5.5
   H2O + 2 ATP + L-Glutamine + H2CO3 -> 2 ADP + Phosphate + L-Glutamate + 2 H+ + Carbamoylphosphate  (cytosol)
   Genes: (1714682_._3_._peg_._4 or 1714682_._3_._peg_._847) and (1714682_._3_._peg_._5 or 1714682_._3_._peg_._846)

28. Carbamoyl-phosphate:L-aspartate carbamoyltransferase, EC 2.1.3.2
   L-Aspartate + Carbamoylphosphate -> Phosphate + H+ + N-Carbamoyl-L-aspartate  (cytosol)
   Genes: 1714682_._3_._peg_._85

29. ATP:cytidine 5'-phosphotransferase, EC 2.7.1.-, 2.7.1.213, 2.7.1.48
   ATP + Cytidine <-> ADP + CMP + H+  (cytosol)
   Genes: 1714682_._3_._peg_._1138

30. UTP:cytidine 5'-phosphotransferase, EC 2.7.1.48
   UTP + Cytidine <-> UDP + CMP + H+  (cytosol)
   Genes: 1714682_._3_._peg_._1138

31. Deoxycytidine aminohydrolase, EC 3.5.4.14, 3.5.4.5
   H2O + H+ + Deoxycytidine -> NH3 + Deoxyuridine  (cytosol)
   Genes: 1714682_._3_._peg_._2234 or 1714682_._3_._peg_._2243

32. deoxyuridine:orthophosphate 2-deoxy-D-ribosyltransferase, EC 2.4.2.1, 2.4.2.23, 2.4.2.3
   Phosphate + Deoxyuridine <-> Uracil + deoxyribose-1-phosphate  (cytosol)
   Genes: 1714682_._3_._peg_._975 or 1714682_._3_._peg_._974

33. uracil hydro-lyase (adding D-ribose 5-phosphate;pseudouridine-5'-phosphate-forming), EC 3.2.-.-, 4.2.1.70
   Uracil + ribose-5-phosphate -> H2O + Pseudouridine 5'-phosphate  (cytosol)
   Genes: 1714682_._3_._peg_._1212 and 1714682_._3_._peg_._844

34. UMP:diphosphate phospho-alpha-D-ribosyltransferase, EC 2.4.2.9
   Uracil + PRPP -> PPi + H+ + UMP  (cytosol)
   Genes: 1714682_._3_._peg_._1537 and 1714682_._3_._peg_._845

35. Uridine:phosphate alpha-D-ribosyltransferase, EC 2.4.2.2, 2.4.2.3
   Phosphate + Uridine <-> Uracil + Ribose 1-phosphate  (cytosol)
   Genes: 1714682_._3_._peg_._974

36. Cytidine:orthophosphate alpha-D-ribosyltransferase, EC 2.4.2.2
   Phosphate + Cytidine <-> Cytosine + Ribose 1-phosphate  (cytosol)
   Genes: 1714682_._3_._peg_._974

37. Cytosine aminohydrolase, EC 3.5.4.1
   H2O + H+ + Cytosine -> NH3 + Uracil  (cytosol)
   Genes: 1714682_._3_._peg_._35

38. (S)-dihydroorotate:fumarate oxidoreductase, EC 1.3.3.1, 1.3.98.1
   O2 + S-Dihydroorotate -> H2O2 + Orotate  (cytosol)
   Genes: 1714682_._3_._peg_._219

39. Orotidine-5'-phosphate:diphosphate phospho-alpha-D-ribosyl-transferase, EC 2.4.2.10
   PRPP + Orotate -> PPi + H+ + Orotidylic acid  (cytosol)
   Genes: 1714682_._3_._peg_._112 or 1714682_._3_._peg_._1630

40. orotidine-5'-phosphate carboxy-lyase (UMP-forming), EC 4.1.1.23
   H+ + Orotidylic acid -> CO2 + UMP  (cytosol)
   Genes: 1714682_._3_._peg_._111

41. Cytidine aminohydrolase, EC 3.5.4.5
   H2O + H+ + Cytidine -> NH3 + Uridine  (cytosol)
   Genes: 1714682_._3_._peg_._2234 or 1714682_._3_._peg_._2243

Genes: 1714682_._3_._peg_._1207, 1714682_._3_._peg_._1733, 1714682_._3_._peg_._111, 1714682_._3_._peg_._35, 1714682_._3_._peg_._928, 1714682_._3_._peg_._112, 1714682_._3_._peg_._1630, 1714682_._3_._peg_._86, 1714682_._3_._peg_._1138, 1714682_._3_._peg_._1356, 1714682_._3_._peg_._1543, 1714682_._3_._peg_._1212, 1714682_._3_._peg_._844, 1714682_._3_._peg_._1537, 1714682_._3_._peg_._845, 1714682_._3_._peg_._1586, 1714682_._3_._peg_._940, 1714682_._3_._peg_._85, 1714682_._3_._peg_._4, 1714682_._3_._peg_._847, 1714682_._3_._peg_._5, 1714682_._3_._peg_._846, 1714682_._3_._peg_._974, 1714682_._3_._peg_._694, 1714682_._3_._peg_._2234, 1714682_._3_._peg_._2243, 1714682_._3_._peg_._219, 1714682_._3_._peg_._1818, 1714682_._3_._peg_._1819, 1714682_._3_._peg_._1998, 1714682_._3_._peg_._421, 1714682_._3_._peg_._975, 1714682_._3_._peg_._1834, 1714682_._3_._peg_._1033, 1714682_._3_._peg_._1811, 1714682_._3_._peg_._117, 1714682_._3_._peg_._2141, 1714682_._3_._peg_._1199

Subsystem: Pyrimidine metabolism